# Two-component system - Pectobacterium quasiaquaticum
KEGG pathway pqu02020
Organism: Pectobacterium quasiaquaticum (Prokaryotes > Bacteria > Enterobacteria > Pectobacterium)
Derived from the reference map by orthology, which does not show that the pathway is active here.
Class: Environmental Information Processing > Signal transduction

[Interactions and regulation (reference wiring, genes placed by orthology)]
* Orthophosphate is linked to phoR (relation type not given).
* phoR activates phoB by phosphorylation.
* phoB induces expression of IG609_018600 [ALP].
* Nitrate/Nitrite is linked to narX and narQ (relation type not given).
* narX activates narL by phosphorylation.
* narL represses expression of frdA, IG609_017755 [frdB], frdC and frdD.
* narL induces expression of IG609_010840 [narG], narH, narJ, narI, fdnG, fdxH and fdnI.
* narQ activates narP and narL by phosphorylation.
* narP induces expression of fdnG, fdxH and fdnI.
* Magnesium cation is linked to phoQ (relation type not given).
* phoQ activates phoP by phosphorylation.
* Polymyxin B is linked to phoQ (relation type not given).
* Potassium cation is linked to envZ (relation type not given).
* envZ activates ompR by phosphorylation.
* ompR induces expression of IG609_008535 [ompF].
* D-Glucose 6-phosphate is linked to uhpC (relation type not given).
* L-Fucose is linked to IG609_013315 [fusK] (relation type not given).
* IG609_013315 [fusK] activates IG609_013310 [fusR] by phosphorylation.
* rstB activates rstA by phosphorylation.
* cpxA activates cpxR by phosphorylation.
* cpxR induces expression of degP and mzrA.
* mzrA activates envZ.
* D-Glucose is linked to the complex of rcsC + rcsF (relation type not given).
* The complex of rcsC + rcsF activates rcsD by phosphorylation.
* rcsD activates rcsB by phosphorylation.
* csrA induces expression of barA.
* barA activates uvrY by phosphorylation.
* Fe3+ is linked to pmrB (relation type not given).
* pmrB activates pmrA by phosphorylation.
* baeS activates baeR by phosphorylation.
* baeR induces expression of IG609_005850 [mdtD] and acrD.
* baeR represses expression of IG609_005865 [mdtA], IG609_005860 [mdtB] and mdtC.
* L-Noradrenaline/L-Adrenaline activates qseC.
* qseC activates IG609_020130 [qseB] by phosphorylation.
* IG609_020130 [qseB] induces expression of IG609_007225 [fliC]/IG609_007630 [fliC]/IG609_007645 [fliC], IG609_007655 [fliA], motA, flhD and flhC.
* Potassium cation activates kdpD.
* kdpD activates kdpE by phosphorylation.
* kdpE induces expression of kdpA, kdpB, kdpC and kdpF.
* Ubiquinone/Menaquinone/2-Demethylmenaquinone inhibits arcB.
* arcB activates arcA by phosphorylation.
* glnD activates glnB.
* glnB activates glnL.
* glnL activates glnG by phosphorylation.
* glnG induces expression of glnA.
* Nitrogen is linked to glnL (relation type not given).
* L-Noradrenaline/L-Adrenaline is linked to qseC (relation type not given).
* qseC indirectly activates IG609_005460 [glrK].
* IG609_005460 [glrK] activates the complex of glrR + rpoN by phosphorylation.
* The complex of cheA + IG609_003850 [aer] group (IG609_003850 [aer], IG609_010930 [aer], IG609_010935 [aer], IG609_002195 [tsr], IG609_003635 [tsr], IG609_007435 [tsr], IG609_009855 [tsr], IG609_014420 [tsr], IG609_019735 [tar], IG609_003655 [tar], IG609_008355 [tar], IG609_008360 [tar], IG609_008605 [tar], IG609_007395 [trg], IG609_017055 [trg], IG609_017355 [trg], IG609_000435 [mcp], IG609_000030 [mcp], IG609_000440 [mcp], IG609_000445 [mcp], IG609_002305 [mcp], IG609_003680 [mcp], IG609_006680 [mcp], IG609_007980 [mcp], IG609_008600 [mcp], IG609_010175 [mcp], IG609_010730 [mcp], IG609_012320 [mcp], IG609_013190 [mcp], IG609_013270 [mcp], IG609_014155 [mcp], IG609_015065 [mcp], IG609_018500 [mcp]) + cheW activates cheY, IG609_007445 [cheB] and IG609_013080 [cheV] by phosphorylation.
* IG609_007445 [cheB] inhibits IG609_003850 [aer] group by demethylation.
* cheR activates IG609_003850 [aer] group by methylation.
* Citrate is linked to IG609_008370 [dpiB] (relation type not given).
* IG609_008370 [dpiB] activates IG609_008365 [dpiA] by phosphorylation.
* IG609_008365 [dpiA] induces expression of citC, citD, citE, citF, citX and citG.
* Fumarate is linked to dcuS (relation type not given).
* dcuS activates dcuR by phosphorylation.
* dcuR induces expression of IG609_013210 [dcuB].
* flgM inhibits IG609_007655 [fliA].

[Genes]
* phoR (IG609_015040): phosphate regulon sensor histidine kinase PhoR [K07636; EC 2.7.13.3]
* phoB (IG609_015045): phosphate response regulator transcription factor PhoB [K07657]
* IG609_018600: alkaline phosphatase [K01077; EC 3.1.3.1]
* pstS (IG609_020280): phosphate ABC transporter substrate-binding protein PstS [K02040]
* IG609_015035: phosphate ABC transporter substrate-binding protein [K02040]
* phoQ (IG609_009215): two-component system sensor histidine kinase PhoQ [K07637; EC 2.7.13.3]
* phoP (IG609_009220): two-component system response regulator PhoP [K07660]
* envZ (IG609_018440): two-component system sensor histidine kinase EnvZ [K07638; EC 2.7.13.3]
* ompR (IG609_018445): two-component system response regulator OmpR [K07659]
* IG609_008535: porin [K09476]
* cpxA (IG609_000560): envelope stress sensor histidine kinase CpxA [K07640; EC 2.7.13.3]
* cpxR (IG609_000565): envelope stress response regulator transcription factor CpxR [K07662]
* mzrA (IG609_002715): EnvZ/OmpR regulon moderator MzrA [K25864]
* rstB (IG609_010900): two-component system sensor histidine kinase RstB [K07639; EC 2.7.13.3]
* rstA (IG609_010895): two-component system response regulator RstA [K07661]
* degP (IG609_005205): serine endoprotease DegP [K04771; EC 3.4.21.107]
* baeS (IG609_005845): two-component system sensor histidine kinase BaeS [K07642; EC 2.7.13.3]
* baeR (IG609_005840): two-component system response regulator BaeR [K07664]
* IG609_005865: MdtA/MuxA family multidrug efflux RND transporter periplasmic adaptor subunit [K07799]
* IG609_005860: MdtB/MuxB family multidrug efflux RND transporter permease subunit [K07788]
* mdtC (IG609_005855): multidrug efflux RND transporter permease subunit MdtC [K07789]
* IG609_005850: MFS transporter [K18326]
* acrD (IG609_018635): multidrug efflux RND transporter permease AcrD [K18324]
* pmrB (IG609_018140): two-component system sensor histidine kinase PmrB [K07643; EC 2.7.13.3]
* pmrA (IG609_018135): two-component system response regulator PmrA [K07771]
* IG609_013880: copper-binding protein [K07810]
* IG609_013890: efflux RND transporter periplasmic adaptor subunit [K07798]
* IG609_013895: efflux RND transporter permease subunit [K07787]
* qseC (IG609_020135): two-component system sensor histidine kinase QseC [K07645; EC 2.7.13.3]
* IG609_020130: response regulator [K07666]
* flhD (IG609_007405): flagellar transcriptional regulator FlhD [K02403]
* flhC (IG609_007410): flagellar transcriptional regulator FlhC [K02402]
* IG609_007225: flagellin [K02406]
* IG609_007630: flagellin FliC [K02406]
* IG609_007645: hypothetical protein [K02406]
* IG609_007655: RNA polymerase sigma factor FliA [K02405]
* motA (IG609_007415): flagellar motor stator protein MotA [K02556]
* kdpD (IG609_014120): two-component system sensor histidine kinase KdpD [K07646; EC 2.7.13.3]
* kdpE (IG609_014125): two-component system response regulator KdpE [K07667]
* kdpA (IG609_014105): potassium-transporting ATPase subunit KdpA [K01546]
* kdpB (IG609_014110): potassium-transporting ATPase subunit KdpB [K01547; EC 7.2.2.6]
* kdpC (IG609_014115): potassium-transporting ATPase subunit KdpC [K01548]
* kdpF (IG609_014100): K(+)-transporting ATPase subunit F [K01545]
* arcB (IG609_001810): aerobic respiration two-component sensor histidine kinase ArcB [K07648; EC 2.7.13.3]
* arcA (IG609_017315): two-component system response regulator ArcA [K07773]
* dnaA (IG609_000005): chromosomal replication initiator protein DnaA [K02313]
* IG609_006075: AMP-binding protein [K03367; EC 6.1.1.13]
* IG609_006070: membrane-bound O-acyltransferase [K03739]
* IG609_006080: acyl carrier protein [K14188; EC 6.1.1.13]
* IG609_006065: DltD [K03740]
* IG609_016790: TonB-dependent siderophore receptor [K19611]
* IG609_008370: sensor histidine kinase [K07700; EC 2.7.13.3]
* IG609_008365: response regulator [K07702]
* citC (IG609_008385): [citrate (pro-3S)-lyase] ligase [K01910; EC 6.2.1.22]
* citD (IG609_008390): citrate lyase acyl carrier protein [K01646]
* citE (IG609_008395): citrate (pro-3S)-lyase subunit beta [K01644; EC 4.1.3.34]
* citF (IG609_008400): citrate lyase subunit alpha [K01643; EC 2.8.3.10]
* citX (IG609_008405): citrate lyase holo-[acyl-carrier protein] synthase [K05964; EC 2.7.7.61]
* citG (IG609_008410): triphosphoribosyl-dephospho-CoA synthase CitG [K05966; EC 2.4.2.52]
* dcuS (IG609_000185): two-component system sensor histidine kinase DcuS [K07701; EC 2.7.13.3]
* dcuR (IG609_000190): two-component system response regulator DcuR [K07703]
* IG609_013210: anaerobic C4-dicarboxylate transporter [K07792]
* IG609_012805: NAD-dependent malic enzyme [K00027; EC 1.1.1.38]
* IG609_000205: 2-hydroxycarboxylate transporter family protein [K11616]
* narX (IG609_010850): nitrate/nitrite two-component system sensor histidine kinase NarX [K07673; EC 2.7.13.3]
* narL (IG609_010855): two-component system response regulator NarL [K07684]
* narQ (IG609_011730): nitrate/nitrite two-component system sensor histidine kinase NarQ [K07674; EC 2.7.13.3]
* narP (IG609_011725): nitrate/nitrite response regulator protein NarP [K07685]
* IG609_010840: nitrate reductase subunit alpha [K00370; EC 1.7.5.1, 1.7.99.-]
* narH (IG609_010835): nitrate reductase subunit beta [K00371; EC 1.7.5.1, 1.7.99.-]
* narI (IG609_010825): respiratory nitrate reductase subunit gamma [K00374; EC 1.7.5.1, 1.7.99.-]
* narJ (IG609_010830): nitrate reductase molybdenum cofactor assembly chaperone [K00373]
* fdnG (IG609_013720): formate dehydrogenase-N subunit alpha [K08348; EC 1.17.5.3]
* fdxH (IG609_013725): formate dehydrogenase subunit beta [K08349]
* fdnI (IG609_013730): formate dehydrogenase-N subunit gamma [K08350]
* frdA (IG609_017750): fumarate reductase (quinol) flavoprotein subunit [K00244; EC 1.3.5.1]
* IG609_017755: succinate dehydrogenase/fumarate reductase iron-sulfur subunit [K00245; EC 1.3.5.1]
* frdC (IG609_017760): fumarate reductase subunit FrdC [K00246]
* frdD (IG609_017765): fumarate reductase subunit FrdD [K00247]
* uhpC (IG609_013320): MFS transporter family glucose-6-phosphate receptor UhpC [K07783]
* IG609_013315: MASE1 domain-containing protein [K20263; EC 2.7.13.3]
* IG609_013310: response regulator transcription factor [K20264]
* rcsF (IG609_004080): Rcs stress response system protein RcsF [K06080]
* rcsC (IG609_014590): two-component system sensor histidine kinase RcsC [K07677; EC 2.7.13.3]
* rcsD (IG609_014580): phosphotransferase RcsD [K07676; EC 2.7.13.3]
* rcsB (IG609_014585): transcriptional regulator RcsB [K07687]
* barA (IG609_003890): two-component sensor histidine kinase BarA [K07678; EC 2.7.13.3]
* uvrY (IG609_007150): UvrY/SirA/GacA family response regulator transcription factor [K07689]
* csrA (IG609_004845): carbon storage regulator CsrA [K03563]
* IG609_003415: Flp family type IVb pilin [K02651]
* cpaB (IG609_003425): Flp pilus assembly protein CpaB [K02279]
* IG609_003430: type II and III secretion system protein family protein [K02280]
* IG609_003440: hypothetical protein [K02282]
* IG609_003445: CpaF family protein [K02283; EC 7.4.2.8]
* IG609_003450: type II secretion system F family protein [K12510]
* IG609_003455: type II secretion system F family protein [K12511]
* glnD (IG609_015365): bifunctional uridylyltransferase/uridylyl-removing protein GlnD [K00990; EC 2.7.7.59]
* glnB (IG609_005475): nitrogen regulatory protein P-II [K04751]
* glnL (IG609_020005): nitrogen regulation protein NR(II) [K07708; EC 2.7.13.3]
* glnG (IG609_020010): nitrogen regulation protein NR(I) [K07712]
* glnA (IG609_020000): glutamate--ammonia ligase [K01915; EC 6.3.1.2]
* IG609_000295: dicarboxylate/amino acid:cation symporter [K11103]
* rpoN (IG609_001410): RNA polymerase factor sigma-54 [K03092]
* IG609_005460: HAMP domain-containing histidine kinase [K07711; EC 2.7.13.3]
* glrR (IG609_005470): two-component system response regulator GlrR [K07715]
* cheR (IG609_007440): protein-glutamate O-methyltransferase CheR [K00575; EC 2.1.1.80]
* IG609_000435: MCP four helix bundle domain-containing protein [K03406]
* IG609_000030: methyl-accepting chemotaxis protein [K03406]
* IG609_000440: MCP four helix bundle domain-containing protein [K03406]
* IG609_000445: MCP four helix bundle domain-containing protein [K03406]
* IG609_002305: MCP four helix bundle domain-containing protein [K03406]
* IG609_003680: Cache 3/Cache 2 fusion domain-containing protein [K03406]
* IG609_006680: Tar ligand binding domain-containing protein [K03406]
* IG609_007980: Tar ligand binding domain-containing protein [K03406]
* IG609_008600: cache domain-containing protein [K03406]
* IG609_010175: methyl-accepting chemotaxis protein [K03406]
* IG609_010730: MCP four helix bundle domain-containing protein [K03406]
* IG609_012320: HAMP domain-containing protein [K03406]
* IG609_013190: MCP four helix bundle domain-containing protein [K03406]
* IG609_013270: Tar ligand binding domain-containing protein [K03406]
* IG609_014155: Tar ligand binding domain-containing protein [K03406]
* IG609_015065: HAMP domain-containing protein [K03406]
* IG609_018500: MCP four helix bundle domain-containing protein [K03406]
* IG609_002195: Tar ligand binding domain-containing protein [K05874]
* IG609_003635: Tar ligand binding domain-containing protein [K05874]
* IG609_007435: Tar ligand binding domain-containing protein [K05874]
* IG609_009855: Tar ligand binding domain-containing protein [K05874]
* IG609_014420: Tar ligand binding domain-containing protein [K05874]
* IG609_019735: methyl-accepting chemotaxis protein [K05875]
* IG609_003655: HAMP domain-containing protein [K05875]
* IG609_008355: HAMP domain-containing protein [K05875]
* IG609_008360: methyl-accepting chemotaxis protein [K05875]
* IG609_008605: methyl-accepting chemotaxis protein [K05875]
* IG609_007395: Tar ligand binding domain-containing protein [K05876]
* IG609_017055: Tar ligand binding domain-containing protein [K05876]
* IG609_017355: Tar ligand binding domain-containing protein [K05876]
* IG609_003850: PAS domain-containing protein [K03776]
* IG609_010930: PAS domain-containing protein [K03776]
* IG609_010935: PAS domain-containing protein [K03776]
* cheW (IG609_007430): chemotaxis protein CheW [K03408]
* cheA (IG609_007425): chemotaxis protein CheA [K03407; EC 2.7.13.3]
* cheY (IG609_007450): chemotaxis response regulator CheY [K03413]
* IG609_007445: chemotaxis response regulator protein-glutamate methylesterase [K03412; EC 3.1.1.61, 3.5.1.44]
* IG609_013080: chemotaxis protein CheV [K03415]
* IG609_014300: amino acid ABC transporter ATP-binding protein [K10004; EC 7.4.2.1]
* gltK (IG609_014295): glutamate/aspartate ABC transporter permease GltK [K10002]
* IG609_014290: amino acid ABC transporter permease [K10003]
* IG609_014285: amino acid ABC transporter substrate-binding protein [K10001]
* crp (IG609_018215): cAMP-activated global transcriptional regulator CRP [K10914]
* cydA (IG609_006675): cytochrome ubiquinol oxidase subunit I [K00425; EC 7.1.1.7]
* cydA (IG609_013995): cytochrome ubiquinol oxidase subunit I [K00425; EC 7.1.1.7]
* cydB (IG609_006670): cytochrome d ubiquinol oxidase subunit II [K00426; EC 7.1.1.7]
* cydB (IG609_013990): cytochrome d ubiquinol oxidase subunit II [K00426; EC 7.1.1.7]
* cydX (IG609_006665): cytochrome bd-I oxidase subunit CydX [K00424; EC 7.1.1.7]
* cydX (IG609_013985): cytochrome bd-I oxidase subunit CydX [K00424; EC 7.1.1.7]
* tolC (IG609_001885): outer membrane channel protein TolC [K12340]
* IG609_017630: TolC family protein [K12340]
* IG609_013665: polysaccharide export protein [K01991]
* IG609_013660: protein tyrosine phosphatase [K25307; EC 3.1.3.48]
* wzc (IG609_013655): tyrosine-protein kinase Wzc [K16692; EC 2.7.10.3]
* wecB (IG609_018970): UDP-N-acetylglucosamine 2-epimerase (non-hydrolyzing) [K01791; EC 5.1.3.14]
* wecC (IG609_018965): UDP-N-acetyl-D-mannosamine dehydrogenase [K02472; EC 1.1.1.336]
* IG609_005480: pectinesterase A [K01051; EC 3.1.1.11]
* IG609_011040: cellulase family glycosylhydrolase [K01179; EC 3.2.1.4]
* IG609_003155: sigma-70 family RNA polymerase sigma factor [K23514]
* IG609_019870: sigma-70 family RNA polymerase sigma factor [K23514]
* IG609_015140: sigma-70 family RNA polymerase sigma factor [K23514]
* IG609_019865: FecR domain-containing protein [K07165]
* IG609_003150: FecR domain-containing protein [K07165]
* fecR (IG609_015145): fec operon regulator FecR [K07165]
* flgM (IG609_007480): anti-sigma-28 factor FlgM [K02398]
